Transport, Inner Membrane in Bernardetia litoralis DSM 6794
Subsystem of EMBL GEMs Bernardetia litoralis DSM 6794, a genome-scale metabolic model of Bernardetia litoralis DSM 6794. It holds 55 reactions and 16 genes.
The model file names no subsystems; reactions are grouped by the subsystem or pathway that their identifiers have in BiGG, VMH, KEGG or MetaCyc, so a group may be only a fragment of its pathway.

1. 2-Acyl-sn-glycero-3-phosphoethanolamine (n-C14:1) transporter via facilitated diffusion (periplasm)
   2-Acyl-sn-glycero-3-phosphoethanolamine (n-C14:1) [periplasm] => 2-Acyl-sn-glycero-3-phosphoethanolamine (n-C14:1) [cytosol]

2. 2-Acyl-sn-glycero-3-phosphoglycerol (n-C12:0) transporter via facilitated diffusion (periplasm)
   2-Acyl-sn-glycero-3-phosphoglycerol (n-C12:0) [periplasm] => 2-Acyl-sn-glycero-3-phosphoglycerol (n-C12:0) [cytosol]

3. 2-Acyl-sn-glycero-3-phosphoglycerol (n-C14:0) transporter via facilitated diffusion (periplasm)
   2-Acyl-sn-glycero-3-phosphoglycerol (n-C14:0) [periplasm] => 2-Acyl-sn-glycero-3-phosphoglycerol (n-C14:0) [cytosol]

4. 2-Acyl-sn-glycero-3-phosphoglycerol (n-C14:1) transporter via facilitated diffusion (periplasm)
   2-Acyl-sn-glycero-3-phosphoglycerol (n-C14:1) [periplasm] => 2-Acyl-sn-glycero-3-phosphoglycerol (n-C14:1) [cytosol]

5. 2-Acyl-sn-glycero-3-phosphoglycerol (n-C16:0) transporter via facilitated diffusion (periplasm)
   2-Acyl-sn-glycero-3-phosphoglycerol (n-C16:0) [periplasm] => 2-Acyl-sn-glycero-3-phosphoglycerol (n-C16:0) [cytosol]

6. 2-Acyl-sn-glycero-3-phosphoglycerol (n-C18:0) transporter via facilitated diffusion (periplasm)
   2-Acyl-sn-glycero-3-phosphoglycerol (n-C18:0) [periplasm] => 2-Acyl-sn-glycero-3-phosphoglycerol (n-C18:0) [cytosol]

7. 3,4DHBZ1t LPAREN pp RPAREN
   H+ [periplasm] + 3,4-Dihydroxybenzoate [periplasm] <=> H+ [cytosol] + 3,4-Dihydroxybenzoate [cytosol]

8. H+/Isovalerate symport (periplasm)
   H+ [periplasm] + 3-Methylbutanoic acid [periplasm] => H+ [cytosol] + 3-Methylbutanoic acid [cytosol]
   Genes: WP_014799146.1

9. Na+/Isovalerate symport (periplasm)
   Sodium [periplasm] + 3-Methylbutanoic acid [periplasm] => Sodium [cytosol] + 3-Methylbutanoic acid [cytosol]
   Genes: WP_014799146.1

10. 3OXOADPt LPAREN pp RPAREN
   H+ [periplasm] + 3-Oxoadipate [periplasm] <=> H+ [cytosol] + 3-Oxoadipate [cytosol]

11. Acetate reversible transport via proton symport (periplasm)
   Acetate [periplasm] + H+ [periplasm] <=> Acetate [cytosol] + H+ [cytosol]
   Genes: WP_014799146.1

12. Na+/Acetate symport (periplasm)
   Acetate [periplasm] + Sodium [periplasm] <=> Acetate [cytosol] + Sodium [cytosol]
   Genes: WP_014799146.1

13. L-aspartate transport in via proton symport (periplasm)
   L-Aspartate [periplasm] + H+ [periplasm] => L-Aspartate [cytosol] + H+ [cytosol]
   Genes: WP_014799460.1

14. Butyrate transport via proton symport, reversible (periplasm)
   Butyrate (n-C4:0) [periplasm] + H+ [periplasm] <=> Butyrate (n-C4:0) [cytosol] + H+ [cytosol]
   Genes: WP_014799146.1

15. Butyrate transport via sodium symport (periplasm)
   Butyrate (n-C4:0) [periplasm] + Sodium [periplasm] => Butyrate (n-C4:0) [cytosol] + Sodium [cytosol]
   Genes: WP_014799146.1

16. L-Cysteinylglycine (Cys-Gly) transport via ABC system (periplasm)
   ATP [cytosol] + H2O [cytosol] + Cys-Gly [periplasm] => ADP [cytosol] + Cys-Gly [cytosol] + H+ [cytosol] + Phosphate [cytosol]

17. CO2 transporter via diffusion (periplasm)
   CO2 [periplasm] <=> CO2 [cytosol]
   Genes: none (spontaneous)

18. Ethanol reversible transport via diffusion (periplasm)
   Ethanol [periplasm] <=> Ethanol [cytosol]
   Genes: none (spontaneous)

19. Fatty-acid--CoA ligase (isobutanoate transport via vectoral Co-A coupling)
   ATP [cytosol] + Coenzyme A [cytosol] + H+ [periplasm] + Isobutyrate [periplasm] => AMP [cytosol] + H+ [cytosol] + Diphosphate [cytosol] + Isobutyryl-CoA [cytosol]

20. Formaldehyde transport via diffusion (periplasm)
   Formaldehyde [periplasm] <=> Formaldehyde [cytosol]
   Genes: none (spontaneous)

21. Iron (II) transport via ABC system (GTP) (periplasm)
   GTP [cytosol] + H2O [cytosol] + Fe2+ [periplasm] => Fe2+ [cytosol] + GDP [cytosol] + H+ [cytosol] + Phosphate [cytosol]
   Genes: WP_014799470.1

22. Iron (III) transport via ABC system (GTP) (periplasm)
   GTP [cytosol] + H2O [cytosol] + Fe3+ [periplasm] => Fe3+ [cytosol] + GDP [cytosol] + H+ [cytosol] + Phosphate [cytosol]
   Genes: WP_014799470.1

23. Sn-glycerol-3-phosphoglycerol transport via ABC system (periplasm)
   ATP [cytosol] + H2O [cytosol] + Glycerophosphoglycerol [periplasm] => ADP [cytosol] + Glycerophosphoglycerol [cytosol] + H+ [cytosol] + Phosphate [cytosol]

24. L-glutamate transport via proton symport, reversible (periplasm)
   L-Glutamate [periplasm] + H+ [periplasm] <=> L-Glutamate [cytosol] + H+ [cytosol]
   Genes: WP_014799460.1

25. Sn-Glycerol 3-phosphate transport via ABC system (periplasm), EC 3.6.3.20
   ATP [cytosol] + H2O [cytosol] + Glycerol 3-phosphate [periplasm] => ADP [cytosol] + Glycerol 3-phosphate [cytosol] + H+ [cytosol] + Phosphate [cytosol]

26. Glycerol transport via channel (periplasm)
   Glycerol [cytosol] <=> Glycerol [periplasm]
   Genes: none (spontaneous)

27. Reduced glutathione via ABC system (periplasm)
   ATP [cytosol] + H2O [cytosol] + Reduced glutathione [periplasm] => ADP [cytosol] + Reduced glutathione [cytosol] + H+ [cytosol] + Phosphate [cytosol]
   Genes: WP_014796163.1 and WP_014796504.1 and WP_014797793.1 and WP_014798358.1

28. H2O transport via diffusion (periplasm)
   H2O [periplasm] <=> H2O [cytosol]
   Genes: WP_014796507.1 (can also be spontaneous)

29. H2s transport (periplasm)
   Hydrogen sulfide [cytosol] => Hydrogen sulfide [periplasm]
   Genes: none (spontaneous)

30. Hydrogen transport diffusion (periplasm)
   H2 [periplasm] <=> H2 [cytosol]
   Genes: none (spontaneous)

31. Na+/myo-inositol symporter (periplasm)
   Myo-Inositol [periplasm] + Sodium [periplasm] => Myo-Inositol [cytosol] + Sodium [cytosol]
   Genes: WP_014798684.1

32. KDO(2)-lipid IV A transport via ABC system (periplasm)
   ATP [cytosol] + H2O [cytosol] + KDO(2)-lipid IV(A) [cytosol] => ADP [cytosol] + H+ [cytosol] + Phosphate [cytosol] + KDO(2)-lipid IV(A) [periplasm]
   Genes: WP_014796442.1

33. Methanol reversible transport via diffusion (periplasm)
   Methanol [periplasm] <=> Methanol [cytosol]
   Genes: none (spontaneous)

34. Ammonium transport out via K+ antiport (periplasm)
   Potassium [cytosol] + Ammonium [periplasm] => Ammonium [cytosol] + Potassium [periplasm]
   Genes: WP_014798682.1

35. Oxalate:Formate antiporter (periplasm)
   Formate [cytosol] + Oxalate [periplasm] <=> Oxalate [cytosol] + Formate [periplasm]

36. Phosphatidylethanolamine transport via ABC system (n-C12:0, periplasm)
   ATP [cytosol] + H2O [cytosol] + Phosphatidylethanolamine (didodecanoyl, n-C12:0) [cytosol] => ADP [cytosol] + H+ [cytosol] + Phosphate [cytosol] + Phosphatidylethanolamine (didodecanoyl, n-C12:0) [periplasm]
   Genes: WP_014796442.1 or WP_014797274.1 or WP_081485527.1

37. Phosphatidylethanolamine transport via ABC system (n-C14:0, periplasm)
   ATP [cytosol] + H2O [cytosol] + Phosphatidylethanolamine (ditetradecanoyl, n-C14:0) [cytosol] => ADP [cytosol] + H+ [cytosol] + Phosphate [cytosol] + Phosphatidylethanolamine (ditetradecanoyl, n-C14:0) [periplasm]
   Genes: WP_014796442.1 or WP_014797274.1

38. Phosphatidylethanolamine transport via ABC system (n-C14:1, periplasm)
   ATP [cytosol] + H2O [cytosol] + Phosphatidylethanolamine (ditetradec-7-enoyl, n-C14:1) [cytosol] => ADP [cytosol] + H+ [cytosol] + Phosphate [cytosol] + Phosphatidylethanolamine (ditetradec-7-enoyl, n-C14:1) [periplasm]
   Genes: WP_014796442.1 or WP_014797274.1

39. Phosphatidylethanolamine transport via ABC system (n-C16:0, periplasm)
   ATP [cytosol] + H2O [cytosol] + Phosphatidylethanolamine (dihexadecanoyl, n-C16:0) [cytosol] => ADP [cytosol] + H+ [cytosol] + Phosphate [cytosol] + Phosphatidylethanolamine (dihexadecanoyl, n-C16:0) [periplasm]
   Genes: WP_014796442.1 or WP_014797274.1 or WP_081485527.1

40. Phosphatidylethanolamine transport via ABC system (n-C16:1, periplasm)
   ATP [cytosol] + H2O [cytosol] + Phosphatidylethanolamine (dihexadec-9enoyl, n-C16:1) [cytosol] => ADP [cytosol] + H+ [cytosol] + Phosphate [cytosol] + Phosphatidylethanolamine (dihexadec-9enoyl, n-C16:1) [periplasm]
   Genes: WP_014796442.1 or WP_014797274.1 or WP_081485527.1

41. Phosphatidylethanolamine transport via ABC system (n-C18:0, periplasm)
   ATP [cytosol] + H2O [cytosol] + Phosphatidylethanolamine (dioctadecanoyl, n-C18:0) [cytosol] => ADP [cytosol] + H+ [cytosol] + Phosphate [cytosol] + Phosphatidylethanolamine (dioctadecanoyl, n-C18:0) [periplasm]
   Genes: WP_014796442.1 or WP_014797274.1 or WP_081485527.1

42. Phosphatidylethanolamine transport via ABC system (n-C18:1, periplasm)
   ATP [cytosol] + H2O [cytosol] + Phosphatidylethanolamine (dioctadec-11-enoyl, n-C18:1) [cytosol] => ADP [cytosol] + H+ [cytosol] + Phosphate [cytosol] + Phosphatidylethanolamine (dioctadec-11-enoyl, n-C18:1) [periplasm]
   Genes: WP_014796442.1 or WP_014797274.1 or WP_081485527.1

43. Phosphatidylglycerol transport via ABC system (n-C12:0, periplasm)
   ATP [cytosol] + H2O [cytosol] + Phosphatidylglycerol (didodecanoyl, n-C12:0) [cytosol] => ADP [cytosol] + H+ [cytosol] + Phosphate [cytosol] + Phosphatidylglycerol (didodecanoyl, n-C12:0) [periplasm]
   Genes: WP_014796442.1 or WP_014797274.1

44. Phosphatidylglycerol transport via ABC system (n-C14:0, periplasm)
   ATP [cytosol] + H2O [cytosol] + Phosphatidylglycerol (ditetradecanoyl, n-C14:0) [cytosol] => ADP [cytosol] + H+ [cytosol] + Phosphate [cytosol] + Phosphatidylglycerol (ditetradecanoyl, n-C14:0) [periplasm]
   Genes: WP_014796442.1 or WP_014797274.1

45. Phosphatidylglycerol transport via ABC system (n-C14:1, periplasm)
   ATP [cytosol] + H2O [cytosol] + Phosphatidylglycerol (ditetradec-7-enoyl, n-C14:1) [cytosol] => ADP [cytosol] + H+ [cytosol] + Phosphate [cytosol] + Phosphatidylglycerol (ditetradec-7-enoyl, n-C14:1) [periplasm]
   Genes: WP_014796442.1 or WP_014797274.1

46. Phosphatidylglycerol transport via ABC system (n-C16:0, periplasm)
   ATP [cytosol] + H2O [cytosol] + Phosphatidylglycerol (dihexadecanoyl, n-C16:0) [cytosol] => ADP [cytosol] + H+ [cytosol] + Phosphate [cytosol] + Phosphatidylglycerol (dihexadecanoyl, n-C16:0) [periplasm]
   Genes: WP_014796442.1 or WP_014797274.1

47. Phosphatidylglycerol transport via ABC system (n-C18:0, periplasm)
   ATP [cytosol] + H2O [cytosol] + Phosphatidylglycerol (dioctadecanoyl, n-C18:0) [cytosol] => ADP [cytosol] + H+ [cytosol] + Phosphate [cytosol] + Phosphatidylglycerol (dioctadecanoyl, n-C18:0) [periplasm]
   Genes: WP_014796442.1 or WP_014797274.1

48. Phosphate transport in via three Na+ symporter (periplasm)
   3 Sodium [periplasm] + Phosphate [periplasm] => 3 Sodium [cytosol] + Phosphate [cytosol]
   Genes: WP_041264037.1

49. H+/Propionate symporter (periplasm)
   H+ [periplasm] + Propionate (n-C3:0) [periplasm] => H+ [cytosol] + Propionate (n-C3:0) [cytosol]
   Genes: WP_014799146.1

50. Na+/Propionate symporter (periplasm)
   Sodium [periplasm] + Propionate (n-C3:0) [periplasm] => Sodium [cytosol] + Propionate (n-C3:0) [cytosol]
   Genes: WP_014796800.1 or WP_014798292.1 or WP_014799146.1

51. Na+/Proline-L symporter (periplasm)
   Sodium [periplasm] + L-Proline [periplasm] => Sodium [cytosol] + L-Proline [cytosol]
   Genes: WP_014796800.1 or WP_014798292.1

52. Pyruvate reversible transport via proton symport (periplasm)
   H+ [periplasm] + Pyruvate [periplasm] <=> H+ [cytosol] + Pyruvate [cytosol]
   Genes: WP_014799146.1

53. Pyruvate transport via sodium symport
   Sodium [periplasm] + Pyruvate [periplasm] => Sodium [cytosol] + Pyruvate [cytosol]
   Genes: WP_014799146.1

54. D Tartrate facilitated transport periplasm
   D-tartrate [periplasm] <=> D-tartrate [cytosol]

55. Taurine transport via ABC system (periplasm), EC 3.6.3.36
   ATP [cytosol] + H2O [cytosol] + Taurine [periplasm] => ADP [cytosol] + H+ [cytosol] + Phosphate [cytosol] + Taurine [cytosol]

Genes: WP_014799146.1, WP_014799460.1, WP_014799470.1, WP_014796163.1, WP_014796504.1, WP_014797793.1, WP_014798358.1, WP_014796507.1, WP_014798684.1, WP_014796442.1, WP_014798682.1, WP_014797274.1, WP_081485527.1, WP_041264037.1, WP_014796800.1, WP_014798292.1